A KEGG organism pathway
Organism: Advenella alkanexedens (Prokaryotes > Bacteria > Betaproteobacteria > Advenella)
Projected from a reference pathway through KEGG orthologs, so not all of it need apply to this organism.

[Reaction sequence 1]
1. D-Glucose 1-phosphate => dTDP-glucose. dTTP + D-Glucose 1-phosphate <=> Diphosphate + dTDP-glucose (R02328, EC 2.7.7.24). Catalysed by glucose-1-phosphate thymidylyltransferase: rfbA (Q3V95_02620), rfbA (Q3V95_02680).
2. dTDP-glucose => dTDP-4-oxo-6-deoxy-D-glucose. dTDP-glucose <=> dTDP-4-oxo-6-deoxy-D-glucose + H2O (R06513, EC 4.2.1.46). Catalysed by dTDP-glucose 4,6-dehydratase: rfbB (Q3V95_02615), rfbB (Q3V95_02675).
3. dTDP-4-oxo-6-deoxy-D-glucose <=> dTDP-4-dehydro-beta-L-rhamnose (R06514, EC 5.1.3.13). Catalysed by dTDP-4-dehydrorhamnose 3,5-epimerase: rfbC (Q3V95_02630), rfbC (Q3V95_02695).
4. dTDP-4-dehydro-beta-L-rhamnose => dTDP-L-rhamnose. dTDP-L-rhamnose + NADP+ <=> dTDP-4-dehydro-beta-L-rhamnose + NADPH + H+ (R02777, EC 1.1.1.133). Catalysed by dTDP-4-dehydrorhamnose reductase: rfbD (Q3V95_10715).

The pathway described above: Polyketide sugar unit biosynthesis - Advenella alkanexedens
KEGG pathway aaln00523
Class: Metabolism > Metabolism of terpenoids and polyketides

[Modules complete in this genome]
dTDP-L-Rha biosynthesis, Glc-1P => dTDP-L-Rha (M00793)
